Organism: Hordeum vulgare. Proteins placed by automatic annotation (unreviewed entries).

Member: tRNA carboxymethyluridine synthase (EC 2.3.1.311). Genes: D3GKE1
  uridine(34) in tRNA + acetyl-CoA + S-adenosyl-L-methionine + H2O = 5-(carboxymethyl)uridine(34) in tRNA + 5'-deoxyadenosine + L-methionine + CoA + 2 H(+) [RHEA:61020]

Pathway: 5-methoxycarbonylmethyl-2-thiouridine-tRNA biosynthesis (trna modification) in Hordeum vulgare.
